Organism: Elizabethkingia argenteiflava. Proteins placed by automatic annotation (unreviewed entries).

Sub-pathway: L-homocysteine from S-adenosyl-L-homocysteine
Step 1 of 1: adenosylhomocysteinase (EC 3.13.2.1). Genes: ahcY (GNY06_12280, A0A845PWV4)
  S-adenosyl-L-homocysteine + H2O = L-homocysteine + adenosine [RHEA:21708]

Pathway: L-homocysteine biosynthesis (amino-acid biosynthesis) in Elizabethkingia argenteiflava.
